7,8-dihydroneopterin triphosphate biosynthesis in Oceanidesulfovibrio indonesiensis

Class: Cofactor biosynthesis. Proteins placed by automatic annotation (unreviewed entries).

Sub-pathway: 7,8-dihydroneopterin triphosphate from GTP
Step 1 of 1: GTP cyclohydrolase I (EC 3.5.4.16). Genes: folE2 (DPQ33_05155, A0A7M3MIN4)
  GTP + H2O = 7,8-dihydroneopterin 3'-triphosphate + formate + H(+) [RHEA:17473]
